Hydrogen sulfide biosynthesis in Corynebacterium stationis

Class: Sulfur metabolism. Proteins placed by automatic annotation (unreviewed entries).

Sub-pathway: sulfite from sulfate
Step 3 of 3: phosphoadenylyl-sulfate reductase (thioredoxin) (EC 1.8.4.8). Genes: cysH (AYJ05_06405, A0A0X8VHN2)
  [thioredoxin]-disulfide + sulfite + adenosine 3',5'-bisphosphate + 2 H(+) = [thioredoxin]-dithiol + 3'-phosphoadenylyl sulfate [RHEA:11724]
